Target: HOXC13
Organism: Homo sapiens
Evidence: text mining, prediction, high-throughput screens or automatic expansion of pathway diagrams; not curated as such by hand
Identifier: P31276
Protein name: Homeobox protein Hox-C13

Text-mined or predicted regulation:
1. KMT2A (Histone-lysine N-methyltransferase 2A) induces transcription of HOXC13 [ExTRI; PMID 19922474]
2. KMT2B (Histone-lysine N-methyltransferase 2B) induces transcription of HOXC13 [ExTRI; PMID 19922474]
3. Transcription factors without a cited paper, each regulates transcription of HOXC13: ATF3, SUZ12, USF1, USF2 [ENCODE-proximal]; CEBPA, EGR1, FOS, GATA3, MITF, STAT1, TFAP2C [PAZAR, DoRothEA confidence D]; LEF1 [RegNetwork, TRED, DoRothEA confidence D]; PCGF2 [ReMap, DoRothEA confidence D]